Pathway: O-Antigen nucleotide sugar biosynthesis - Alistipes communis
KEGG pathway acou00541
Organism: Alistipes communis (Prokaryotes > Bacteria > Bacteroidota > Alistipes)
Derived from the reference map by orthology, which does not show that the pathway is active here.
Class: Metabolism > Glycan biosynthesis and metabolism

dTDP-L-Rha biosynthesis, Glc-1P => dTDP-L-Rha (module M00793, complete in this genome):
1) D-Glucose 1-phosphate => dTDP-glucose. dTTP + D-Glucose 1-phosphate <=> Diphosphate + dTDP-glucose (R02328, EC 2.7.7.24). Catalysed by glucose-1-phosphate thymidylyltransferase: A5CBH24_23220.
2) dTDP-glucose => dTDP-4-oxo-6-deoxy-D-glucose. dTDP-glucose <=> dTDP-4-oxo-6-deoxy-D-glucose + H2O (R06513, EC 4.2.1.46). Catalysed by dTDP-glucose 4,6-dehydratase: A5CBH24_23180.
3) dTDP-4-oxo-6-deoxy-D-glucose <=> dTDP-4-dehydro-beta-L-rhamnose (R06514, EC 5.1.3.13). Catalysed by dTDP-4-dehydrorhamnose 3,5-epimerase: A5CBH24_23210.
4) dTDP-4-dehydro-beta-L-rhamnose => dTDP-L-rhamnose. dTDP-L-rhamnose + NADP+ <=> dTDP-4-dehydro-beta-L-rhamnose + NADPH + H+ (R02777, EC 1.1.1.133). Catalysed by dTDP-4-dehydrorhamnose reductase: A5CBH24_23200.

UDP-GalNAcA biosynthesis, UDP-GlcNAc => UDP-GalNAcA (module M01036, complete in this genome):
1) UDP-N-acetyl-alpha-D-glucosamine => UDP-N-acetyl-2-amino-2-deoxy-D-glucuronate. UDP-N-acetyl-alpha-D-glucosamine + 2 NAD+ + H2O <=> UDP-N-acetyl-2-amino-2-deoxy-D-glucuronate + 2 NADH + 2 H+ (R00421, EC 1.1.1.136). Catalysed by UDP-N-acetyl-D-glucosamine/UDP-N-acetyl-D-galactosamine dehydrogenase: wbpO (A5CBH24_05210).
2) UDP-N-acetyl-2-amino-2-deoxy-D-glucuronate <=> UDP-N-acetyl-D-galactosaminuronic acid (R08706, EC 5.1.3.45). Catalysed by UDP-N-acetylglucosamine/UDP-N-acetyl-alpha-D-glucosaminouronate 4-epimerase: A5CBH24_05200.
3) From the substrate of step 1: UDP-N-acetyl-alpha-D-glucosamine <=> UDP-N-acetyl-D-galactosamine (R00418, EC 5.1.3.7). Catalysed by UDP-N-acetylglucosamine/UDP-N-acetyl-alpha-D-glucosaminouronate 4-epimerase: A5CBH24_05200.
4) UDP-N-acetyl-D-galactosamine => UDP-N-acetyl-D-galactosaminuronic acid. UDP-N-acetyl-D-galactosamine + 2 NAD+ + H2O <=> UDP-N-acetyl-D-galactosaminuronic acid + 2 NADH + 2 H+ (R06894, EC 1.1.1.-). Catalysed by UDP-N-acetyl-D-glucosamine/UDP-N-acetyl-D-galactosamine dehydrogenase: wbpO.

Further reactions:
  UDP-glucose => UDP-glucuronate. UDP-glucose + H2O + 2 NAD+ <=> UDP-glucuronate + 2 NADH + 2 H+ (R00286, EC 1.1.1.22). Catalysed by UDPglucose 6-dehydrogenase: A5CBH24_19790.
  D-Mannose 1-phosphate <=> GDP-mannose. GTP + D-Mannose 1-phosphate <=> Diphosphate + GDP-mannose (R00885, EC 2.7.7.13). Catalysed by mannose-1-phosphate guanylyltransferase: A5CBH24_05870.

Other genes on the map:
  A5CBH24_14620: UDP-glucose 4-epimerase [K01784; EC 5.1.3.2]
  A5CBH24_08930: mannose-6-phosphate isomerase [K01809; EC 5.3.1.8]
  A5CBH24_20430: mannose-6-phosphate isomerase [K01809; EC 5.3.1.8]
  A5CBH24_23500: phosphoglucosamine mutase [K01840; EC 5.4.2.8]

Modules complete in this genome:
  CMP-KDO biosynthesis, ribulose-5P => CMP-KDO (M00063)
  dTDP-L-Rha biosynthesis, Glc-1P => dTDP-L-Rha (M00793)
  UDP-GalNAcA biosynthesis, UDP-GlcNAc => UDP-GalNAcA (M01036)
